Amino acid metabolism > biosynthesis > glutamate family > glutamate-derived amino acids > gamma-aminobutyrate (GABA)
Asparagus officinalis, MapMan bin assignment (PLAZA 5.0)

Identifier: 4.1.1.1.3
Parent bin: Amino acid metabolism > biosynthesis > glutamate family > glutamate-derived amino acids
Child terms with annotated genes: Amino acid metabolism > biosynthesis > glutamate family > glutamate-derived amino acids > gamma-aminobutyrate (GABA) > glutamate decarboxylase (3)

Amino acid metabolism > biosynthesis > glutamate family > glutamate-derived amino acids > gamma-aminobutyrate (GABA) > glutamate decarboxylase (3):
evm.TU.AsparagusV1_03.1266.V1.1 evm.TU.AsparagusV1_06.489.V1.1 evm.TU.AsparagusV1_08.2803.V1.1
